Organism: Lacrimispora xylanisolvens. Proteins placed by automatic annotation (unreviewed entries).

Sub-pathway: chorismate from D-erythrose 4-phosphate and phosphoenolpyruvate
Step 1 of 7: 3-deoxy-7-phosphoheptulonate synthase (EC 2.5.1.54). Genes: BXY41_11076 (A0A2S6HP91), BXY41_10691 (A0A2S6HSE3)
  D-erythrose 4-phosphate + phosphoenolpyruvate + H2O = 7-phospho-2-dehydro-3-deoxy-D-arabino-heptonate + phosphate [RHEA:14717]
Step 2 of 7: 3-dehydroquinate synthase (EC 4.2.3.4). Genes: aroB (BXY41_10731, A0A2S6HR66)
  7-phospho-2-dehydro-3-deoxy-D-arabino-heptonate = 3-dehydroquinate + phosphate [RHEA:21968]
Step 3 of 7: 3-dehydroquinate dehydratase (EC 4.2.1.10). Genes: aroD (BXY41_11046, A0A2S6HP55)
  3-dehydroquinate = 3-dehydroshikimate + H2O [RHEA:21096]
Step 4 of 7: shikimate dehydrogenase (NADP(+)) (EC 1.1.1.25); quinate/shikimate dehydrogenase [NAD(P)(+)] (EC 1.1.1.282); quinate/shikimate dehydrogenase (NAD(+)) (EC 1.1.1.24). Genes: aroE (BXY41_11295, A0A2S6HN66)
  shikimate + NADP(+) = 3-dehydroshikimate + NADPH + H(+) [RHEA:17737]
  shikimate + NAD(+) = 3-dehydroshikimate + NADH + H(+) [RHEA:17741]
  L-quinate + NAD(+) = 3-dehydroquinate + NADH + H(+) [RHEA:22364]
Step 5 of 7: shikimate kinase (EC 2.7.1.71). Genes: aroK (BXY41_11963, A0A2S6HES1), aroK (BXY41_11275, A0A2S6HN45)
  shikimate + ATP = 3-phosphoshikimate + ADP + H(+) [RHEA:13121]
Step 6 of 7: 3-phosphoshikimate 1-carboxyvinyltransferase (EC 2.5.1.19). Genes: aroA (BXY41_10392, A0A2S6HV98)
  3-phosphoshikimate + phosphoenolpyruvate = 5-O-(1-carboxyvinyl)-3-phosphoshikimate + phosphate [RHEA:21256]
Step 7 of 7: chorismate synthase (EC 4.2.3.5). Genes: aroC (BXY41_101501, A0A2S6HZ48)
  5-O-(1-carboxyvinyl)-3-phosphoshikimate = chorismate + phosphate [RHEA:21020]

Pathway: chorismate biosynthesis (metabolic intermediate biosynthesis) in Lacrimispora xylanisolvens.
